A KEGG organism pathway
Organism: Neomoorella carbonis (Prokaryotes > Bacteria > Clostridia > Neomoorella)
Genes are placed on KEGG's reference pathway by orthology. The organism may not use every step.
Only part of this genome's gene assignments is listed here.

Genes
pnp (MCACP_11860): (GenBank) Polyribonucleotide nucleotidyltransferase [K00962; EC 2.7.7.8]
ruvC (MCACP_18950): (GenBank) Crossover junction endodeoxyribonuclease RuvC [K01159; EC 3.1.21.10]
dnaC (MCACP_01660): (GenBank) Replicative DNA helicase [K02314; EC 5.6.2.3]
dnaI (MCACP_13580): DNA replication protein DnaC [K02315]
dnaG (MCACP_07140): (GenBank) DNA primase [K02316; EC 2.7.7.101]
polA (MCACP_20210): (GenBank) DNA polymerase I [K02335; EC 2.7.7.7]
dnaE (MCACP_20690): (GenBank) DNA polymerase III subunit alpha [K02337; EC 2.7.7.7]
dnaN (MCACP_00020): (GenBank) Beta sliding clamp [K02338; EC 2.7.7.7]
yqeN (MCACP_06450): (GenBank) putative protein YqeN [K02340; EC 2.7.7.7]
MCACP_00660: hypothetical protein [K02341; EC 2.7.7.7]
ruvB_1 (MCACP_00460): (GenBank) Holliday junction ATP-dependent DNA helicase RuvB [K02343; EC 2.7.7.7]
ssbA (MCACP_01610): single-strand DNA-binding protein [K03111]
cpdA (MCACP_04770): DNA repair protein SbcD/Mre11 [K03547]
ruvA (MCACP_18940): Holliday junction ATP-dependent DNA helicase RuvA [K03550]
ruvB_2 (MCACP_18930): (GenBank) Holliday junction ATP-dependent DNA helicase RuvB [K03551; EC 5.6.2.4]
recA_1 (MCACP_12510): recombination protein RecA [K03553]
recA_2 (MCACP_17390): recombination protein RecA [K03553]
recX (MCACP_12520): regulatory protein [K03565]
recO (MCACP_06780): DNA repair protein RecO (recombination protein O) [K03584]
recF (MCACP_00040): DNA replication and repair protein RecF [K03629]
recN (MCACP_16580): DNA repair protein RecN (Recombination protein N) [K03631]
recG (MCACP_09710): (GenBank) ATP-dependent DNA helicase RecG [K03655; EC 5.6.2.4]
pcrA_2 (MCACP_22120): (GenBank) ATP-dependent DNA helicase PcrA [K03657; EC 5.6.2.4]
polC (MCACP_11720): (GenBank) DNA polymerase III PolC-type [K03763; EC 2.7.7.7]
priA (MCACP_09460): (GenBank) primosomal protein N' [K04066; EC 5.6.2.4]
addA (MCACP_04800): (GenBank) ATP-dependent helicase/nuclease subunit A [K16898; EC 5.6.2.4, 3.1.-.-]
addB (MCACP_04790): (GenBank) ATP-dependent helicase/deoxyribonuclease subunit B [K16899; EC 5.6.2.4, 3.1.-.-]

This pathway is Homologous recombination - Neomoorella carbonis.
KEGG pathway ncj03440
Class: Genetic Information Processing > Replication and repair

Homologous recombination (HR) is essential for the accurate repair of DNA double-strand breaks (DSBs), potentially lethal lesions. HR takes place in the late S-G2 phase of the cell cycle and involves the generation of a single-stranded region of DNA, followed by strand invasion, formation of a Holliday junction, DNA synthesis using the intact strand as a template, branch migration and resolution. It is investigated that RecA/Rad51 family proteins play a central role. The breast cancer susceptibility protein Brca2 and the RecQ helicase BLM (Bloom syndrome mutated) are tumor suppressors that maintain genome integrity, at least in part, through HR.
